Amino sugar and nucleotide sugar metabolism - Paracoccus sediminicola
KEGG pathway pdim00520
Organism: Paracoccus sediminicola (Prokaryotes > Bacteria > Alphaproteobacteria > Paracoccus)
Genes are placed on KEGG's reference pathway by orthology. The organism may not use every step.
Only part of this genome's gene assignments is listed here.
Class: Metabolism > Glycan biosynthesis and metabolism

[UDP-MurNAc biosynthesis, Fru-6P => UDP-MurNAc (module M00995, complete in this genome)]
Step 1: D-Fructose 6-phosphate => D-Glucosamine 6-phosphate. L-Glutamine + D-Fructose 6-phosphate <=> L-Glutamate + D-Glucosamine 6-phosphate (R00768, EC 2.6.1.16). Catalysed by glutamine---fructose-6-phosphate transaminase (isomerizing): glmS (PAF18_01785), PAF18_14360.
Step 2: D-Glucosamine 6-phosphate <=> alpha-D-Glucosamine 1-phosphate. alpha-D-Glucosamine 1-phosphate <=> D-Glucosamine 6-phosphate (R02060, EC 5.4.2.10). Catalysed by phosphoglucosamine mutase: glmM (PAF18_07970).
Step 3: alpha-D-Glucosamine 1-phosphate => N-Acetyl-alpha-D-glucosamine 1-phosphate. Acetyl-CoA + alpha-D-Glucosamine 1-phosphate <=> CoA + N-Acetyl-alpha-D-glucosamine 1-phosphate (R05332, EC 2.3.1.157). Catalysed by bifunctional UDP-N-acetylglucosamine pyrophosphorylase / glucosamine-1-phosphate N-acetyltransferase: glmU (PAF18_01790).
Step 4: N-Acetyl-alpha-D-glucosamine 1-phosphate => UDP-N-acetyl-alpha-D-glucosamine. UTP + N-Acetyl-alpha-D-glucosamine 1-phosphate <=> Diphosphate + UDP-N-acetyl-alpha-D-glucosamine (R00416, EC 2.7.7.23). Catalysed by bifunctional UDP-N-acetylglucosamine pyrophosphorylase / glucosamine-1-phosphate N-acetyltransferase: glmU.
Step 5: UDP-N-acetyl-alpha-D-glucosamine => UDP-N-acetyl-3-(1-carboxyvinyl)-D-glucosamine. Phosphoenolpyruvate + UDP-N-acetyl-alpha-D-glucosamine <=> UDP-N-acetyl-3-(1-carboxyvinyl)-D-glucosamine + Orthophosphate (R00660, EC 2.5.1.7). Catalysed by UDP-N-acetylglucosamine 1-carboxyvinyltransferase: murA (PAF18_07850).
Step 6: UDP-N-acetyl-3-(1-carboxyvinyl)-D-glucosamine => UDP-N-acetylmuramate. UDP-N-acetylmuramate + NAD+ <=> UDP-N-acetyl-3-(1-carboxyvinyl)-D-glucosamine + NADH + H+ (R03191, EC 1.3.1.98). Catalysed by UDP-N-acetylmuramate dehydrogenase: murB (PAF18_08905). Alternatively: UDP-N-acetylmuramate + NADP+ <=> UDP-N-acetyl-3-(1-carboxyvinyl)-D-glucosamine + NADPH + H+ (R03192, EC 1.3.1.98). Catalysed by UDP-N-acetylmuramate dehydrogenase: murB.

[UDP-Galf biosynthesis, UDP-Glc => UDP-Galf (module M01004, complete in this genome)]
Step 1: UDP-glucose <=> UDP-alpha-D-galactose (R00291, EC 5.1.3.2). Catalysed by UDP-glucose 4-epimerase: galE (PAF18_14895).
Step 2: UDP-alpha-D-galactose <=> UDP-alpha-D-galactofuranose (R00505, EC 5.4.99.9). Catalysed by UDP-galactopyranose mutase: glf (PAF18_11590).

[Further reactions]
  N-Acetylmuramate => N-Acetylmuramic acid alpha-1-phosphate. N-Acetylmuramate + ATP <=> N-Acetylmuramic acid alpha-1-phosphate + ADP (R11024, EC 2.7.1.221). Catalysed by N-acetylmuramate 1-kinase: tsaE (PAF18_12930).
  alpha-D-Glucose => alpha-D-Glucose 6-phosphate. ATP + alpha-D-Glucose <=> ADP + alpha-D-Glucose 6-phosphate (R01786, EC 2.7.1.2). Catalysed by glucokinase: PAF18_12795.
  N-Acetyl-D-glucosamine 6-phosphate => D-Glucosamine 6-phosphate. N-Acetyl-D-glucosamine 6-phosphate + H2O <=> D-Glucosamine 6-phosphate + Acetate (R02059, EC 3.5.1.25). Catalysed by N-acetylglucosamine-6-phosphate deacetylase: nagA (PAF18_14355).
  N-Acetyl-D-glucosamine => N-Acetyl-alpha-D-glucosamine 1-phosphate. N-Acetyl-D-glucosamine + ATP <=> N-Acetyl-alpha-D-glucosamine 1-phosphate + ADP (R08968, EC 2.7.1.162, 2.7.1.-). Catalysed by N-acetylmuramate 1-kinase: tsaE.
  D-Glucosamine => D-Glucosamine 6-phosphate. ATP + D-Glucosamine <=> ADP + D-Glucosamine 6-phosphate (R01961, EC 2.7.1.8). Catalysed by glucosamine kinase: PAF18_14370.
  Chitobiose => N-Acetyl-D-glucosamine. Chitobiose + H2O <=> 2 N-Acetyl-D-glucosamine (R00022, EC 3.2.1.52). Catalysed by beta-N-acetylhexosaminidase: PAF18_03030.
  alpha-D-Glucose 6-phosphate <=> beta-D-Fructose 6-phosphate (R02740, EC 5.3.1.9). Catalysed by glucose-6-phosphate isomerase: pgi (PAF18_07790).
  alpha-D-Glucose 6-phosphate <=> D-Fructose 6-phosphate (R13199, EC 5.3.1.9). Catalysed by glucose-6-phosphate isomerase: pgi.
  D-Glucose 1-phosphate => dTDP-glucose. dTTP + D-Glucose 1-phosphate <=> Diphosphate + dTDP-glucose (R02328, EC 2.7.7.24). Catalysed by glucose-1-phosphate thymidylyltransferase: rfbA (PAF18_00410).
  UDP-L-arabinose <=> UDP-L-arabinofuranose (R09009, EC 5.4.99.9). Catalysed by UDP-galactopyranose mutase: glf.
  D-Mannose => D-Mannose 6-phosphate. Protein N(pi)-phospho-L-histidine + D-Mannose <=> Protein histidine + D-Mannose 6-phosphate (R02630, EC 2.7.1.191). Catalysed by mannose PTS system EIIA component: PAF18_08980.

[Modules complete in this genome]
  UDP-Glc biosynthesis, Glc => UDP-Glc (M00549)
  UDP-GlcNAc biosynthesis, prokaryotes, Fru-6P => UDP-GlcNAc (M00909)
  UDP-MurNAc biosynthesis, Fru-6P => UDP-MurNAc (M00995)
  UDP-Galf biosynthesis, UDP-Glc => UDP-Galf (M01004)
